A KEGG organism pathway
Organism: Bos mutus (wild yak) (Eukaryotes > Animals > Mammals > Artiodactyla) (part 1 of 2)
The steps and any description are KEGG's general ones. This genome's genes are matched to them by orthology.

Interactions and regulation (reference wiring, genes placed by orthology):
- Key: -> activation, -| inhibition, => induced expression, =| repressed expression, --- binding, -+- dissociation, ..> indirect effect, -/- lost interaction, ... state change.
- Protein --- UBA52 group (UBA52, RPS27A, UBB, UBC, 102283817 [RP-L40e])
- PRNP -| the complex of PSMA6 group (PSMA6, PSMA2, PSMA4, PSMA7, PSMA8, PSMA5, PSMA1, PSMA3, PSMB6, PSMB7, PSMB3, PSMB2, PSMB5, PSMB1, PSMB4) + PSMC2 group (PSMC2, PSMC1, PSMC4, PSMC6, PSMC3, PSMC5, PSMD2, PSMD1, PSMD3, PSMD9, PSMD12, PSMD11, PSMD6, PSMD7, PSMD13, PSMD4, PSMD14, PSMD8, ADRM1, SEM1)
- SNCA -| the complex of PSMA6 group + PSMC2 group
- Amyloid beta protein 40/Amyloid beta protein 42 -| the complex of PSMA6 group + PSMC2 group
- HTT -| the complex of PSMA6 group + PSMC2 group
- TARDBP -> PSMA6 group (indirect effect)
- Amyloid beta protein 40/Amyloid beta protein 42 -> CHRM1/CHRM3/CHRM5; GRIN1 group (GRIN1, GRIN2A, GRIN2B, GRIN2C, GRIN2D)
- CHRM1/CHRM3/CHRM5 -> GNAQ
- GNAQ -> PLCB4 group (PLCB4, PLCB2, PLCB1, PLCB3, PLCG1)
- PLCB4 group -> Diacylglycerol; D-myo-Inositol 1,4,5-trisphosphate
- Diacylglycerol -> PRKCA/PRKCB/PRKCG
- PRKCA/PRKCB/PRKCG -| TRPC3
- D-myo-Inositol 1,4,5-trisphosphate -> ITPR1/ITPR2/ITPR3
- Acetylcholine -> CHRM1/CHRM3/CHRM5
- SPTBN2 -| GRM1 (phosphorylation)
- GRM1 -> GNAQ
- UBE2L3/UBE2L6 --- UBA52 group
- PRNP -> GRIN1 group (indirect effect)
- PSEN1/PSEN2 -> ITPR1/ITPR2/ITPR3; RYR1/RYR2/RYR3
- VAPB/102282065 [VAPB] -| ATF6
- ATF6 => DDIT3; HSPA5; XBP1
- UBA1/UBA7 --- UBA52 group
- L-Glutamate -> GRIN1 group; GRIA1 group (GRIA1, GRIA2, GRIA3, GRIA4)
- PDYN -> GRIN1 group
- HTT -/- DLG4
- DLG4 -> GRIN1 group
- PRKN/102284805 [PARK2] -> PLCB4 group
- HTT -> ITPR1/ITPR2/ITPR3
- ATXN2L group (ATXN2L, ATXN2, ATXN3, 102287274 [ATXN3]) -> ITPR1/ITPR2/ITPR3
- Calcium cation -> CALML6 group (CALML6, CALM1, CALM2, CALM3, CALML3, CALML4, 102280361 [CALM], 102287375 [CALM], 102265605 [CALM], 102266295 [CALM], 102271961 [CALM])
- CALML6 group -> PPP3CB group (PPP3CB, PPP3CC, PPP3CA, PPP3R1, PPP3R2)
- PPP3CB group -> BAD (dephosphorylation)
- BAD -> CYCS group (CYCS, 102276866 [CYC], 102277261 [CYC], 106700494 [CYC]) (indirect effect)
- CYCS group -> CASP9
- CASP9 -> CASP3
- SNCA -| HSPA5
- HSPA5 -| ATF6; ERN1
- ERN1 -> XBP1; TRAF2
- TRAF2 -> MAP3K5
- MAP3K5 -> MAP2K7
- MAP2K7 -> MAPK8/MAPK9/MAPK10 (phosphorylation)
- XBP1 => DDIT3
- Amyloid beta protein 40/Amyloid beta protein 42 -> CACNA1B group (CACNA1B, CACNA1C, CACNA1D, CACNA1F, CACNA1S); 102272741 [CHRNA7]; FAS
- FAS -> FADD
- FADD -> CASP8
- CASP8 -> BID
- BID -> BAX; BAK1
- PRNP -| CACNA1B group
- HTT -| STX1A
- STX1A -| CACNA1B group
- PRNP -| HSPA5
- EIF2S1 -> ATF4
- ATF4 => DDIT3
- HTT -> MAP3K10
- MAP3K10 -> MAP2K7 (phosphorylation)
- Rotenone -| ND1 group (ND1, ND2, ND3, ND4, ND4L, ND5, ND6, NDUFV1, NDUFV2, NDUFV3, NDUFA1, NDUFA2, NDUFA3, COXFA4, COXFA4L2, NDUFA5, NDUFA6, NDUFA7, NDUFA8, NDUFA9, NDUFA10, NDUFAB1, NDUFA11, NDUFA12, NDUFA13, NDUFB1, NDUFB2, NDUFB3, NDUFB4, NDUFB5, NDUFB6, NDUFB7, NDUFB8, NDUFB9, NDUFB10, NDUFB11, NDUFS1, NDUFS2, NDUFS3, NDUFS4, NDUFS5, NDUFS6, NDUFS7, NDUFS8, NDUFC1, NDUFC2, 102287341 [NDUFA1], 102278402 [NDUFA5], 102269545 [NDUFAB1], 102287792 [NDUFA12], 102270846 [NDUFB4], 102270261 [NDUFB8])
- FASLG -> FAS
- 1-Methyl-4-phenylpyridinium -| ND1 group
- PINK1 -| ND1 group
- SNCA -| ND1 group
- TARDBP -| ND1 group
- LRRK2 -> CYCS group (indirect effect)
- HTT -/- the complex of HIP1 + IFT57 + CASP8
- the complex of HIP1 + IFT57 + CASP8 -> CASP3
- Maneb -| UQCRFS1 group (UQCRFS1, CYTB, CYC1, UQCRC1, UQCRC2, UQCRH, UQCRB, UQCRQ, UQCR10, UQCR11)
- Amyloid beta protein 40/Amyloid beta protein 42 -| COX3 group (COX3, COX1, COX2, COX4I2, COX4I1, COX5A, COX5B, COX6A2, COX6A1, COX6B2, COX6B1, COX6C, COX7A2, COX7A2L, COX7A1, COX7B, COX7B2, COX7C, COX8A, 102278784 [COX1], 102267288 [COX1], 106701007 [COX4], 102274326 [COX5A], 102264524 [COX5B], 102270387 [COX6B], 102273168 [COX7A], 102270649 [COX7C], 102266263 [COX7C], 102267680 [COX7C], 102284257 [COX7C], 102282881 [COX7C], 102288051 [COX7C], 102285770 [COX7C])
- HTT -| SDHA group (SDHA, SDHB, SDHC, SDHD); UQCRFS1 group
- BCL2 -| VDAC1
- HTRA2 -| CYCS group
- TRAP1 -| CYCS group
- APAF1 -> CASP9
- PINK1 -/- PRKN/102284805 [PARK2]
- PRKN/102284805 [PARK2] -/- MFN1/MFN2
- Amyloid beta protein 40/Amyloid beta protein 42 -> PPID
- Amyloid beta protein 40/Amyloid beta protein 42 -| HSD17B10
- HSD17B10 -> VDAC1 group (VDAC1, SLC25A5, SLC25A4, SLC25A6, SLC25A31, PPIF, VDAC2, VDAC3)
- VDAC1 group -> CYCS group (indirect effect)
- PPID -> VDAC1 group
- PARK7 -/- BCL2L1/102271380 [BCL2L1]
- BCL2L1/102271380 [BCL2L1] -/- BAX
- BAX -> CYCS group (indirect effect)
- PRKN/102284805 [PARK2] -/- BAX
- TNF -> TNFRSF1A/TNFRSF1B
- TNFRSF1A/TNFRSF1B -> DAXX
- DAXX -> MAP3K5
- MAP3K5 -> MAP2K3; MAP2K6 (phosphorylation)
- MAP2K3 -> MAPK13 group (MAPK13, MAPK14, MAPK11, MAPK12) (phosphorylation)
- MAP2K6 -> MAPK13 group (phosphorylation)
- OPTN -/- MAP1LC3A/MAP1LC3C/102272461 [MAP1LC]
- NEFL -| KIF5A group (KIF5A, KIF5B, KIF5C, KLC2, KLC1, KLC4, KLC3)
- the complex of TBK1 + TANK -> SMCR8 (phosphorylation)
- the complex of TBK1 + TANK -/- SQSTM1
- SQSTM1 -/- MAP1LC3A/MAP1LC3C/102272461 [MAP1LC]
- RAB1A -/- C9orf72
- C9orf72 -/- the complex of ULK1/ULK2 + ATG13 + ATG101
- the complex of ULK1/ULK2 + ATG13 + ATG101 -> the complex of BECN1/BECN2 + PIK3R4 (phosphorylation)
- AMBRA1 -> BECN1/BECN2 (phosphorylation)
- HTT -| BECN1/BECN2
- ATXN3/102287274 [ATXN3] -/- BECN1/BECN2
- ALS2 -/- RAB5A
- ALS2 --- RAC1
- PSEN1 -> GSK3B
- GSK3B -| KIF5A group (phosphorylation)
- NEFM -| KIF5A group
- NEFH -| KIF5A group
- MTOR -| ULK1/ULK2
- ATG101 -> RB1CC1 (phosphorylation)
- the complex of BECN1/BECN2 + PIK3R4 + NRBF2 + PIK3C3 + ATG14 -> 1-Phosphatidyl-1D-myo-inositol 3-phosphate
- 1-Phosphatidyl-1D-myo-inositol 3-phosphate -> WIPI2/WIPI1; ZFYVE1
- ATG2A/ATG2B --- WIPI2/WIPI1
- Calcium cation -> PPP3CB group; CAPN1/CAPN2
- CAPN1/CAPN2 -> CDK5R1
- PPP3CB group -> GSK3B
- GSK3B -> MAPT (phosphorylation)
- MAPT -| TUBA4A group (TUBA4A, TUBA8, TUBA1B, TUBAL3, 102281213 [TUBA], 102270959 [TUBA], 102273697 [TUBA]); TUBB6 group (TUBB6, TUBB1, TUBB4A, TUBB, TUBB4B, TUBB2A, 102285043 [TUBB], 102277577 [TUBB], 106701394 [TUBB])
- CALML6 group -> CAMK2B group (CAMK2B, CAMK2A, CAMK2G, CAMK2D)
- CAMK2B group -> MAPT (phosphorylation)
- CDK5R1 -> MAPT (phosphorylation)
- PRNP -> GSK3B; CSNK2A1/CSNK2A2/CSNK2B
- CSNK2A1/CSNK2A2/CSNK2B -| KIF5A group (phosphorylation)
- HTT -> MAPK8/MAPK9/MAPK10
- MAPK8/MAPK9/MAPK10 -| KIF5A group (phosphorylation)
- FZD1 group (FZD1, FZD7, FZD2, FZD3, FZD4, FZD5, FZD8, FZD6, FZD10, FZD9) -> DVL2/DVL1/DVL3
- DVL2/DVL1/DVL3 -| GSK3B
- GSK3B -| CTNNB1 (phosphorylation)
- CDK5 -> MAPT (phosphorylation)
- Amyloid beta protein 40/Amyloid beta protein 42 -> AGER
- Amyloid beta protein 40/Amyloid beta protein 42 -> DKK1/DKK2/DKK4 (indirect effect)
- DKK1/DKK2/DKK4 -| WNT1 group (WNT1, WNT2B, WNT2, WNT3A, WNT3, WNT4, WNT5A, WNT5B, WNT6, WNT7A, WNT7B, WNT8B, WNT8A, WNT9A, WNT9B, WNT10A, WNT10B, WNT11, WNT16, 102287042 [WNT7])
- WNT1 group -> the complex of LRP6/LRP5 + FZD1 group
- AGER -> HRAS group (HRAS, KRAS, NRAS, 102278591 [HRAS]); NOX1/CYBB/NOX4
- NOX1/CYBB/NOX4 -> Superoxide
- Superoxide -> RELA/NFKB1
- RELA/NFKB1 => NOS2; PTGS2; TNF; IL6; IL1A/IL1B; CSF1
- HRAS group -> ARAF/BRAF/RAF1
- ARAF/BRAF/RAF1 -> MAP2K1/MAP2K2 (phosphorylation)
- MAP2K1/MAP2K2 -> MAPK3/MAPK1 (phosphorylation)
- [Protein]-N(epsilon)-(carboxymethyl)lysine/[Protein]-N(epsilon)-(carboxyethyl)lysine/[Protein]-pyrraline -> AGER

Genes:
- APP (102267321): amyloid beta precursor protein [K04520]
- MAPT (102270620): microtubule-associated protein tau isoform X9 [K04380]
- SNCA (102269395): synuclein alpha [K04528]
- TARDBP (102280144): TAR DNA binding protein [K23600]
- FUS (102271294): FUS RNA binding protein [K13098]
- ATXN2L (102276261): ataxin 2 like [K23625]
- ATXN2 (102279571): ataxin 2 [K23625]
- HTT (102283586): huntingtin [K04533]
- ATXN1 (102269167): ataxin 1 [K23616]
- ATXN1L (102277488): ataxin 1 like [K23616]
- ATXN3 (102277662): ataxin-3 isoform X1 [K11863; EC 3.4.22.-]
- 102287274: ataxin-3 [K11863; EC 3.4.22.-]
- PRNP (102278930): prion protein [K05634]
- CHRM1 (102275926): muscarinic acetylcholine receptor M1 [K04129]
- CHRM3 (102271803): muscarinic acetylcholine receptor M3 [K04131]
- CHRM5 (102269437): muscarinic acetylcholine receptor M5 [K04133]
- SPTBN2 (102269667): spectrin beta, non-erythrocytic 2 [K23932]
- GRM1 (102280395): metabotropic glutamate receptor 1 isoform X1 [K04603]
- GNAQ (102287414): G protein subunit alpha q [K04634]
- PRKN (102270304): E3 ubiquitin-protein ligase parkin isoform X1 [K04556; EC 2.3.2.31]
- 102284805: E3 ubiquitin-protein ligase parkin [K04556; EC 2.3.2.31]
- PLCB4 (102264989): 1-phosphatidylinositol 4,5-bisphosphate phosphodiesterase beta-4 isoform X1 [K05858; EC 3.1.4.11]
- PLCB2 (102278948): LOW QUALITY PROTEIN: 1-phosphatidylinositol 4,5-bisphosphate phosphodiesterase beta-2 [K05858; EC 3.1.4.11]
- PLCB1 (102273347): 1-phosphatidylinositol 4,5-bisphosphate phosphodiesterase beta-1 isoform X1 [K05858; EC 3.1.4.11]
- PLCB3 (102276260): 1-phosphatidylinositol 4,5-bisphosphate phosphodiesterase beta-3 isoform X1 [K05858; EC 3.1.4.11]
- PLCG1 (102265099): 1-phosphatidylinositol 4,5-bisphosphate phosphodiesterase gamma-1 isoform X1 [K01116; EC 3.1.4.11]
- PRKCA (102278724): protein kinase C alpha type isoform X1 [K02677; EC 2.7.11.13]
- PRKCB (102274116): protein kinase C beta type isoform X1 [K19662; EC 2.7.11.13]
- PRKCG (102265831): protein kinase C gamma type [K19663; EC 2.7.11.13]
- TRPC3 (102273672): transient receptor potential cation channel subfamily C member 3 [K04966]
- SIGMAR1 (102277139): sigma non-opioid intracellular receptor 1 [K20719]
- ITPR1 (102269088): inositol 1,4,5-trisphosphate-gated calcium channel ITPR1 isoform X1 [K04958]
- ITPR2 (102269013): inositol 1,4,5-trisphosphate-gated calcium channel ITPR2 isoform X1 [K04959]
- ITPR3 (102271039): inositol 1,4,5-trisphosphate-gated calcium channel ITPR3 [K04960]
- RYR1 (102275567): ryanodine receptor 1 [K04961]
- RYR2 (102280999): ryanodine receptor 2 [K04962]
- RYR3 (102270854): LOW QUALITY PROTEIN: ryanodine receptor 3 [K04963]
- PDYN (102284537): prodynorphin [K15840]
- DLG4 (102282219): discs large MAGUK scaffold protein 4 [K11828]
- GRIN1 (102276953): glutamate receptor ionotropic, NMDA 1 isoform X1 [K05208]
- GRIN2A (102283831): glutamate receptor ionotropic, NMDA 2A isoform X1 [K05209]
- GRIN2B (102273574): glutamate receptor ionotropic, NMDA 2B [K05210]
- GRIN2C (102272710): LOW QUALITY PROTEIN: glutamate receptor ionotropic, NMDA 2C [K05211]
- GRIN2D (102266852): glutamate receptor ionotropic, NMDA 2D [K05212]
- GRIA1 (102268808): glutamate ionotropic receptor AMPA type subunit 1 [K05197]
- GRIA2 (102281980): glutamate ionotropic receptor AMPA type subunit 2 [K05198]
- GRIA3 (102274060): glutamate ionotropic receptor AMPA type subunit 3 [K05199]
- GRIA4 (102281705): glutamate ionotropic receptor AMPA type subunit 4 [K05200]
- CACNA1B (102266839): voltage-dependent N-type calcium channel subunit alpha-1B isoform X1 [K04849]
- CACNA1C (102277590): voltage-dependent L-type calcium channel subunit alpha-1C isoform X1 [K04850]
- CACNA1D (102271623): voltage-dependent L-type calcium channel subunit alpha-1D isoform X5 [K04851]
- CACNA1F (102286805): voltage-dependent L-type calcium channel subunit alpha-1F isoform X1 [K04853]
- CACNA1S (102272241): voltage-dependent L-type calcium channel subunit alpha-1S [K04857]
- STX1A (102287982): syntaxin 1A [K04560]
- 102272741: nicotinic acetylcholine receptor alpha-7 [K04809]
- ATP2A1 (102278227): sarcoplasmic/endoplasmic reticulum calcium ATPase 1 [K05853; EC 7.2.2.10]
- ATP2A3 (102287572): sarcoplasmic/endoplasmic reticulum calcium ATPase 3 isoform X1 [K05853; EC 7.2.2.10]
- ATP2A2 (102281077): sarcoplasmic/endoplasmic reticulum calcium ATPase 2 isoform X2 [K05853; EC 7.2.2.10]
- PSEN1 (102282629): presenilin 1 [K04505; EC 3.4.23.-]
- PSEN2 (102284134): presenilin 2 [K04522; EC 3.4.23.-]
- DERL1 (102276819): derlin-1 [K11519]
- VCP (102271636): transitional endoplasmic reticulum ATPase [K13525]
- UBA52 (102268434): ubiquitin A-52 residue ribosomal protein fusion product 1 [K02927]
- 102283817: ubiquitin-like [K02927]
- RPS27A (102282792): ribosomal protein S27a [K02977]
- UBB (102266974): ubiquitin B [K08770]
- UBC (102286294): ubiquitin C [K08770]
- PSMA6 (102268867): proteasome subunit alpha type-6 [K02730; EC 3.4.25.1]
- PSMA2 (102280502): proteasome subunit alpha type-2 [K02726; EC 3.4.25.1]
- PSMA4 (102281751): proteasome subunit alpha type-4 [K02728; EC 3.4.25.1]
- PSMA7 (102267294): proteasome subunit alpha type-7 [K02731; EC 3.4.25.1]
- PSMA8 (102267252): proteasome subunit alpha-type 8 isoform X2 [K02731; EC 3.4.25.1]
- PSMA5 (102286734): proteasome subunit alpha type-5 [K02729; EC 3.4.25.1]
- PSMA1 (102282779): proteasome subunit alpha type-1 [K02725; EC 3.4.25.1]
- PSMA3 (102278344): proteasome subunit alpha type-3 isoform X2 [K02727; EC 3.4.25.1]
- PSMB6 (102288037): proteasome subunit beta type-6 isoform X1 [K02738; EC 3.4.25.1]
- PSMB7 (102287415): proteasome subunit beta type-7 [K02739; EC 3.4.25.1]
- PSMB3 (102285347): proteasome subunit beta type-3 [K02735; EC 3.4.25.1]
- PSMB2 (102273312): proteasome subunit beta type-2 [K02734; EC 3.4.25.1]
- PSMB5 (102277881): proteasome subunit beta type-5 [K02737; EC 3.4.25.1]
- PSMB1 (102283073): proteasome subunit beta type-1 [K02732; EC 3.4.25.1]
- PSMB4 (102273322): LOW QUALITY PROTEIN: proteasome subunit beta type-4 [K02736; EC 3.4.25.1]
- PSMC2 (102266173): 26S proteasome regulatory subunit 7 [K03061]
- PSMC1 (102284281): 26S proteasome regulatory subunit 4 [K03062]
- PSMC4 (102266918): 26S proteasome regulatory subunit 6B [K03063]
- PSMC6 (102285542): 26S proteasome regulatory subunit 10B [K03064]
- PSMC3 (102277499): 26S proteasome regulatory subunit 6A [K03065]
- PSMC5 (102273025): 26S proteasome regulatory subunit 8 [K03066]
- PSMD2 (102278209): 26S proteasome non-ATPase regulatory subunit 2 [K03028]
- PSMD1 (102271943): 26S proteasome non-ATPase regulatory subunit 1 [K03032]
- PSMD3 (102271911): 26S proteasome non-ATPase regulatory subunit 3 [K03033]
- PSMD9 (102272891): 26S proteasome non-ATPase regulatory subunit 9 [K06693]
- PSMD12 (102279603): 26S proteasome non-ATPase regulatory subunit 12 [K03035]
- PSMD11 (102266745): 26S proteasome non-ATPase regulatory subunit 11 [K03036]
- PSMD6 (102281977): 26S proteasome non-ATPase regulatory subunit 6 [K03037]
- PSMD7 (102280022): 26S proteasome non-ATPase regulatory subunit 7 [K03038]
- PSMD13 (102274269): 26S proteasome non-ATPase regulatory subunit 13 [K03039]
- PSMD4 (102270676): 26S proteasome non-ATPase regulatory subunit 4 isoform X2 [K03029]
- PSMD14 (102287909): 26S proteasome non-ATPase regulatory subunit 14 isoform X1 [K03030]
- PSMD8 (102265951): 26S proteasome non-ATPase regulatory subunit 8 [K03031]
- ADRM1 (102287800): proteasomal ubiquitin receptor ADRM1 [K06691]
- SEM1 (102272412): SEM1, 26S proteasome complex subunit [K10881]
- SEM1 (102268542): 26S proteasome complex subunit SEM1 [K10881]
- UCHL1 (102282378): ubiquitin C-terminal hydrolase L1 [K05611; EC 3.4.19.12]
- UBA1 (102283600): ubiquitin like modifier activating enzyme 1 [K03178; EC 6.2.1.45]
- UBA7 (102271225): ubiquitin like modifier activating enzyme 7 [K10698; EC 6.2.1.45]
- UBE2L3 (102276728): ubiquitin conjugating enzyme E2 L3 [K04552; EC 2.3.2.23]
- UBE2L6 (102279716): ubiquitin conjugating enzyme E2 L6 [K04553; EC 2.3.2.23]
- UBE2J2 (102275186): ubiquitin-conjugating enzyme E2 J2 [K04554; EC 2.3.2.23]
- UBE2J1 (102268112): ubiquitin-conjugating enzyme E2 J1 [K10578; EC 2.3.2.23]
- UBE2G2 (102283493): ubiquitin-conjugating enzyme E2 G2 isoform X2 [K04555; EC 2.3.2.23]
- UBE2G1 (102276957): ubiquitin-conjugating enzyme E2 G1 isoform X1 [K10575; EC 2.3.2.23]
- GPR37 (102274782): G protein-coupled receptor 37 [K04243]
- SNCAIP (102277397): synuclein alpha interacting protein [K04558]
- HSPA5 (102283374): endoplasmic reticulum chaperone BiP [K09490; EC 5.6.1.10]
- VAPB (102275175): VAMP associated protein B and C [K10707]
- 102282065: vesicle-associated membrane protein-associated protein B-like [K10707]
- ATF6 (102274690): cyclic AMP-dependent transcription factor ATF-6 alpha [K09054]
- DDIT3 (102284065): DNA damage inducible transcript 3 [K04452]
- XBP1 (102267259): LOW QUALITY PROTEIN: X-box-binding protein 1 [K09027]
- ERN1 (102275172): serine/threonine-protein kinase/endoribonuclease IRE1 isoform X1 [K08852; EC 2.7.11.1, 3.1.26.-]
- TRAF2 (102275265): TNF receptor-associated factor 2 [K03173; EC 2.3.2.27]
- MAP3K5 (102276849): LOW QUALITY PROTEIN: mitogen-activated protein kinase kinase kinase 5 [K04426; EC 2.7.11.25]
- MAP2K7 (102272638): dual specificity mitogen-activated protein kinase kinase 7 isoform X1 [K04431; EC 2.7.12.2]
- MAPK8 (102277976): mitogen-activated protein kinase 8 isoform X1 [K04440; EC 2.7.11.24]
- MAPK9 (102266960): mitogen-activated protein kinase 9 isoform X1 [K04440; EC 2.7.11.24]
- MAPK10 (102272421): mitogen-activated protein kinase 10 [K04440; EC 2.7.11.24]
- MAP3K10 (102274152): mitogen-activated protein kinase kinase kinase 10 [K04418; EC 2.7.11.25]
- EIF2S1 (102270765): eukaryotic translation initiation factor 2 subunit 1 [K03237]
- ATF4 (102267423): cyclic AMP-dependent transcription factor ATF-4 [K04374]
- SLC6A3 (102268138): solute carrier family 6 member 3 [K05036]
- PINK1 (102277915): PTEN induced putative kinase 1 [K05688; EC 2.7.11.1]
- ND1 (22161779): NADH dehydrogenase subunit 1 [K03878; EC 7.1.1.2]
- ND2 (22161767): NADH dehydrogenase subunit 2 [K03879; EC 7.1.1.2]
- ND3 (22161773): NADH dehydrogenase subunit 3 [K03880; EC 7.1.1.2]
- ND4 (22161775): NADH dehydrogenase subunit 4 [K03881; EC 7.1.1.2]
- ND4L (22161774): NADH dehydrogenase subunit 4L [K03882; EC 7.1.1.2]
- ND5 (22161776): NADH dehydrogenase subunit 5 [K03883; EC 7.1.1.2]
- ND6 (22161777): NADH dehydrogenase subunit 6 [K03884; EC 7.1.1.2]
- NDUFV1 (102272484): NADH dehydrogenase [ubiquinone] flavoprotein 1, mitochondrial [K03942; EC 7.1.1.2]
- NDUFV2 (102276453): NADH dehydrogenase [ubiquinone] flavoprotein 2, mitochondrial [K03943; EC 7.1.1.2]
- NDUFV3 (102285119): NADH dehydrogenase [ubiquinone] flavoprotein 3, mitochondrial isoform X2 [K03944]
- NDUFA1 (102279499): NADH dehydrogenase [ubiquinone] 1 alpha subcomplex subunit 1 [K03945]
- 102287341: NADH dehydrogenase [ubiquinone] 1 alpha subcomplex subunit 1-like [K03945]
- NDUFA2 (102285927): NADH dehydrogenase [ubiquinone] 1 alpha subcomplex subunit 2 [K03946]
- NDUFA3 (102287118): NADH:ubiquinone oxidoreductase subunit A3 [K03947]
- COXFA4 (102278208): cytochrome c oxidase subunit NDUFA4 [K03948]
- COXFA4L2 (102286782): NADH dehydrogenase [ubiquinone] 1 alpha subcomplex subunit 4-like 2 [K03948]
- 102278402: NADH dehydrogenase [ubiquinone] 1 alpha subcomplex subunit 5-like [K03949]
- NDUFA5 (102282910): NADH dehydrogenase [ubiquinone] 1 alpha subcomplex subunit 5 [K03949]
- NDUFA6 (102281197): NADH dehydrogenase [ubiquinone] 1 alpha subcomplex subunit 6 [K03950]
- NDUFA7 (102275104): NADH dehydrogenase [ubiquinone] 1 alpha subcomplex subunit 7 [K03951]
- NDUFA8 (102286379): NADH dehydrogenase [ubiquinone] 1 alpha subcomplex subunit 8 [K03952]
- NDUFA9 (102270113): NADH dehydrogenase [ubiquinone] 1 alpha subcomplex subunit 9, mitochondrial [K03953]
- NDUFA10 (102271415): LOW QUALITY PROTEIN: NADH dehydrogenase [ubiquinone] 1 alpha subcomplex subunit 10, mitochondrial [K03954]
- NDUFAB1 (102271332): acyl carrier protein, mitochondrial [K03955]
- 102269545: acyl carrier protein, mitochondrial-like [K03955]
- NDUFA11 (102271827): NADH dehydrogenase [ubiquinone] 1 alpha subcomplex subunit 11 [K03956]
- NDUFA12 (102281227): NADH dehydrogenase [ubiquinone] 1 alpha subcomplex subunit 12 [K11352]
- 102287792: NADH dehydrogenase [ubiquinone] 1 alpha subcomplex subunit 12 [K11352]
- NDUFA13 (102268230): NADH dehydrogenase [ubiquinone] 1 alpha subcomplex subunit 13 [K11353]
- NDUFB1 (102278125): NADH:ubiquinone oxidoreductase subunit B1 [K03957]
- NDUFB2 (102278908): NADH dehydrogenase [ubiquinone] 1 beta subcomplex subunit 2, mitochondrial [K03958]
- NDUFB3 (102283359): NADH dehydrogenase [ubiquinone] 1 beta subcomplex subunit 3 isoform X2 [K03959]
- 102270846: NADH dehydrogenase [ubiquinone] 1 beta subcomplex subunit 4 [K03960]
- NDUFB4 (102274842): NADH dehydrogenase [ubiquinone] 1 beta subcomplex subunit 4 [K03960]
- NDUFB5 (102277192): NADH dehydrogenase [ubiquinone] 1 beta subcomplex subunit 5, mitochondrial [K03961]
- NDUFB6 (102277839): NADH dehydrogenase [ubiquinone] 1 beta subcomplex subunit 6 [K03962]
- NDUFB7 (102279407): NADH dehydrogenase [ubiquinone] 1 beta subcomplex subunit 7 [K03963]
- NDUFB8 (102285299): NADH dehydrogenase [ubiquinone] 1 beta subcomplex subunit 8, mitochondrial [K03964]
- 102270261: NADH dehydrogenase (ubiquinone) 1 beta subcomplex subunit 8 [K03964]
- NDUFB9 (102287778): NADH dehydrogenase [ubiquinone] 1 beta subcomplex subunit 9 isoform X2 [K03965]
- NDUFB10 (102282668): NADH dehydrogenase [ubiquinone] 1 beta subcomplex subunit 10 [K03966]
- NDUFB11 (102282284): NADH dehydrogenase [ubiquinone] 1 beta subcomplex subunit 11, mitochondrial [K11351]
- NDUFS1 (102269675): LOW QUALITY PROTEIN: NADH-ubiquinone oxidoreductase 75 kDa subunit, mitochondrial [K03934; EC 7.1.1.2]
- NDUFS2 (102274147): NADH dehydrogenase [ubiquinone] iron-sulfur protein 2, mitochondrial isoform X1 [K03935; EC 7.1.1.2]
- NDUFS3 (102281347): NADH dehydrogenase [ubiquinone] iron-sulfur protein 3, mitochondrial [K03936; EC 7.1.1.2]
- NDUFS4 (102275372): NADH dehydrogenase [ubiquinone] iron-sulfur protein 4, mitochondrial isoform X2 [K03937]
- NDUFS5 (102282129): NADH dehydrogenase [ubiquinone] iron-sulfur protein 5 [K03938]
- NDUFS6 (106700772): NADH dehydrogenase [ubiquinone] iron-sulfur protein 6, mitochondrial [K03939]
- NDUFS7 (102277555): NADH dehydrogenase [ubiquinone] iron-sulfur protein 7, mitochondrial [K03940; EC 7.1.1.2]
- NDUFS8 (102286718): NADH dehydrogenase [ubiquinone] iron-sulfur protein 8, mitochondrial isoform X1 [K03941; EC 7.1.1.2]
- NDUFC1 (102278157): NADH dehydrogenase [ubiquinone] 1 subunit C1, mitochondrial [K03967]
- NDUFC2 (102277732): NADH dehydrogenase [ubiquinone] 1 subunit C2 [K03968]

The pathway described above: Pathways of neurodegeneration - multiple diseases - Bos mutus (wild yak)
KEGG pathway bom05022
Class: Human Diseases > Neurodegenerative disease

Neurodegeneration is generally defined as progressive, irreversible loss of neurons, which may affect either the peripheral or central nervous system (CNS). Neurodegenerative diseases (NDs) include highly debilitating illnesses, such as Alzheimer (AD), Parkinson disease (PD), amyotrophic lateral sclerosis, Huntington disease, spinocerebellar ataxias, and prion diseases (PrD). The hallmark event, which is thought to be at the root of these diseases, is the progressive accumulation of misfolded protein aggregates. Major basic processes include abnormal protein dynamics due to deficiency of the ubiquitin-proteosome-autophagy system, oxidative stress and free radical formation, endoplasmic reticulum stress, mitochondrial dysfunction and (secondary) disruptions of axonal transport.
